Mycobacterium shigaense 050038
==============================

Carbohydrate-active enzymes of this genome, by CAZy family (locus or protein name [GenBank protein]).
Taxonomy ID: 722731
Lineage: cellular organisms; Bacteria; Bacillati; Actinomycetota; Actinomycetes; Mycobacteriales; Mycobacteriaceae; Mycobacterium; Mycobacterium simiae complex
Glycoside Hydrolases (GH) in 38 proteins; GlycosylTransferases (GT) in 58 proteins; Carbohydrate Esterases (CE) in 18 proteins; Carbohydrate-Binding Modules (CBM) in 5 proteins

GH3 (2): U8D41_001900 [XBL81486.1]; U8D41_002210 (fragment) [XBL79754.1]
GH5 (1): U8D41_023885 [XBL81858.1]
GH6 (1): U8D41_000500 [XBL79469.1]
GH13 (5): U8D41_011170 (TreY) [XBL81294.1]; U8D41_001295 (TreS) [XBL79600.1]; U8D41_013250 [XBL77384.1]; U8D41_018225 [XBL78227.1]; U8D41_017400 [XBL78084.1]
GH15 (1): U8D41_017015 [XBL78017.1]
GH16 (3): U8D41_002580 [XBL79815.1]; U8D41_013680 [XBL77455.1]; U8D41_002575 [XBL79814.1]
GH38 (1): U8D41_004235 [XBL80103.1]
GH57 (1): U8D41_007695 [XBL80693.1]
GH65 (2): U8D41_019455 (OtsB) (fragment) [XBL78437.1]; U8D41_005175 [XBL80263.1]
GH76 (1): U8D41_002885 [XBL79868.1]
GH77 (2): U8D41_012760 (MalQ) [XBL77298.1]; U8D41_000565 (MalQ) [XBL79480.1]
GH92 (1): U8D41_004075 [XBL80077.1]
GH172 (1): U8D41_007075 [XBL81576.1]
GH178 (1): U8D41_013720 [XBL77460.1]
GH183 (2): U8D41_023440 [XBL79141.1]; U8D41_020625 [XBL78638.1]
GHnc (9): U8D41_013340 [XBL81681.1]; U8D41_017745 [XBL78142.1]; U8D41_017290 [XBL78068.1]; U8D41_022195 [XBL81828.1]; U8D41_019945 [XBL81805.1]; U8D41_020035 [XBL78537.1]; U8D41_013735 [XBL77463.1]; U8D41_018875 [XBL78333.1]; U8D41_020850 [XBL78681.1]
GT1 (13): U8D41_013800 (fragment) [XBL77474.1]; U8D41_017215 [XBL78053.1]; U8D41_010855 [XBL81240.1]; U8D41_009325 (fragment) [XBL80974.1]; U8D41_007630 [XBL80682.1]; U8D41_008955 [XBL80907.1]; U8D41_010870 [XBL81242.1]; U8D41_010900 [XBL81246.1]; U8D41_010915 [XBL81247.1]; U8D41_008840 (fragment) [XBL80888.1]; U8D41_010860 [XBL81647.1]; U8D41_014530 [XBL77599.1]; U8D41_010875 [XBL81243.1]
GT2 (9): U8D41_023020 [XBL79072.1]; U8D41_006610 (fragment) [XBL80512.1]; U8D41_010970 [XBL81258.1]; U8D41_004430 (MftF) [XBL80139.1]; U8D41_005835 [XBL81553.1]; U8D41_023000 [XBL79068.1]; U8D41_024165 [XBL79263.1]; U8D41_024335 [XBL79290.1]; U8D41_010925 [XBL81249.1]
GT4 (14): U8D41_009335 [XBL80976.1]; U8D41_012045 [XBL81451.1]; U8D41_006645 [XBL80518.1]; U8D41_003525 (MshA) [XBL79982.1]; U8D41_003925 [XBL80051.1]; U8D41_009705 [XBL81031.1]; U8D41_007690 [XBL80692.1]; U8D41_018940 (GlgA) [XBL78346.1]; U8D41_013730 [XBL77462.1]; U8D41_002110 [XBL79739.1]; U8D41_016120 (fragment) [XBL77865.1]; U8D41_020105 [XBL78550.1]; U8D41_020135 [XBL78555.1]; U8D41_015385 (PimB) [XBL77745.1]
GT20 (1): U8D41_022285 [XBL78942.1]
GT26 (1): U8D41_020220 [XBL78570.1]
GT28 (1): U8D41_015210 (MurG) [XBL77712.1]
GT35 (2): U8D41_018220 (GlgP) [XBL78226.1]; U8D41_007255 [XBL81582.1]
GT39 (1): U8D41_020190 [XBL78564.1]
GT51 (2): U8D41_023220 (Pona2) [XBL79103.1]; U8D41_000335 [XBL79443.1]
GT53 (3): U8D41_024220 [XBL79273.1]; U8D41_024245 [XBL79277.1]; U8D41_024240 [XBL79276.1]
GT81 (1): U8D41_018960 [XBL78350.1]
GT83 (2): U8D41_011515 [XBL81355.1]; U8D41_002585 [XBL79816.1]
GT85 (1): U8D41_024215 [XBL79272.1]
GT87 (2): U8D41_015350 [XBL77738.1]; U8D41_019235 [XBL78399.1]
GT89 (1): U8D41_024320 (AftB) [XBL79287.1]
GT119 (2): U8D41_000110 [XBL79404.1]; U8D41_015215 (FtsW) [XBL77713.1]
GTnc (2): U8D41_009275 (AftC) [XBL80964.1]; U8D41_024700 (fragment) [XBL79357.1]
CE1 (4): U8D41_001315 (Ag85C) [XBL79603.1]; U8D41_013350 [XBL77402.1]; U8D41_024310 [XBL81867.1]; U8D41_024315 [XBL79286.1]
CE4 (2): U8D41_019655 [XBL78471.1]; U8D41_014565 (PuuE) [XBL81707.1]
CE5 (9): U8D41_016005 [XBL77846.1]; U8D41_013805 [XBL77475.1]; U8D41_004900 [XBL81539.1]; U8D41_004895 [XBL80214.1]; U8D41_013710 [XBL81690.1]; U8D41_012625 [XBL77275.1]; U8D41_013780 [XBL77470.1]; U8D41_023630 [XBL79172.1]; U8D41_005595 [XBL81551.1]
CE9 (1): U8D41_005430 (NagA) [XBL80308.1]
CE14 (2): U8D41_019715 (McA) [XBL78483.1]; U8D41_019195 (MshB) [XBL78391.1]
CBM2 (1): U8D41_010315 [XBL81139.1]
CBM48+GH13 (4): U8D41_011175 (GlgX) [XBL81295.1]; U8D41_006540 (GlgX) [XBL80500.1]; U8D41_018230 (GlgB) [XBL78228.1]; U8D41_011165 (TreZ) [XBL81293.1]